Organism: Gemmatirosa kalamazoonensis KBS708, genome GCF_000522985.1 (Other_Bacteria); 3 of 4 orthologous groups of one pathway present.

- SerA, Phosphoglycerate dehydrogenase (COG0111; EC 1.1.1.95): J421_RS08365 (WP_025410728.1, 534 aa), J421_RS14040 (WP_148306315.1, 374 aa)
  (2R)-3-phosphoglycerate + NAD(+) = 3-phosphooxypyruvate + NADH + H(+)
- SerB, Phosphoserine phosphatase (COG0560; EC 3.1.3.3): J421_RS08355 (WP_025410726.1, 219 aa), J421_RS33130 (WP_025414084.1, 270 aa)
  (1) O-phospho-L-serine + H2O = L-serine + phosphate. (2) O-phospho-D-serine + H2O = D-serine + phosphate
- GlyA, Glycine/serine hydroxymethyltransferase (COG0112; EC 2.1.2.1): J421_RS15070 (WP_025412012.1, 434 aa)
  (6R)-5,10-methylene-5,6,7,8-tetrahydrofolate + glycine + H2O = (6S)-5,6,7,8-tetrahydrofolate + L-serine
Not found in this genome: SerC (COG1932)

Pathway or system: Serine biosynthesis.
